One-carbon metabolism
Organism: Equus caballus. WikiPathways WP241.
This pathway was inferred from Homo sapiens pathway WP241.gpml (WP241_r20260831221000) with a 97.0% conversion rate.
Classified as: folate mediated one-carbon metabolic pathway

This one-carbon metabolism pathway is centered around folate. Folate has two key carbon-carbon double bonds. Saturating one of them yields dihydrofolate (DHF) and adding an additional molecule of hydrogen across the second yields tetrahydrofolate (THF). Folates serve as donors of single carbons in any one of three oxidation states: 5-methyl-THF (CH3THF; reduced), 5,10 methylene-THF (CH2THF; intermediate) and 10-formyl-THF (CHOTHF; oxidized). The single carbon donor CH3THF is used to convert homocysteine into methionine which can then be used to methylate DNA, the donor CH2THF is used (along with a molecule of hydrogen at the site of one of the double bonds) to convert dUMP (deoxyuridylate) into dTMP (thymidylate) and the donor CHOTHF is used to set up ring closure reactions in de novo purine synthesis. CH3THF is the primary methyl-group donor for processes such as DNA methylation reactions. Purines are used both in RNA synthesis and in DNA synthesis and dTMP is synthesized srtictly for DNA synthesis, be it for DNA repair or DNA replication.
The folate pathway is central to any study related to DNA methylation, dTMP synthesis or purine synthesis.

Differential methylation (e.g. hypermethylation of tumor suppressors) as well as disturbances in nucleotide synthesis and repair, are associated with several forms of cancer. There are also indications that hypermethylation is involved in the progression of adenomas to cancer. 

The pathway is also illustrative of the role of a number of B vitamins, including vitamin B12 (cobalamine) which is important for the sythesis of folate (vitamin B9) and of methionine. 

Proteins on this pathway have targeted assays available via the CPTAC Assay Portal.

How the pathway is wired:
- Polyglutamate leads to Folate (inhibited by Alcohol; catalysed by FOLH1)
- Folate leads to Dihydrofolate Vitamin B9 (catalysed by DHFR)
- Folate leads to Tetrahydrofolate (catalysed by DHFR)
- Dihydrofolate Vitamin B9 leads to Tetrahydrofolate (catalysed by DHFR)
- Dihydrofolate Vitamin B9 + Deoxythymidine monophosphate is converted to 5,10-Methylene Tetrahydrofolate + Deoxyuridine monophosphate (catalysed by TYMS)
- Tetrahydrofolate + Glycine is converted to Pyridoxal 5'-phosphate Vitamin B6 + 5,10-Methylene Tetrahydrofolate (catalysed by (AMT, SHMT1, SHMT2))
- Tetrahydrofolate leads to 5-Formimino Tetrahydrofolate (catalysed by FTCD)
- Tetrahydrofolate leads to 10-Formyl Tetrahydrofolate (catalysed by (MTFMT, MTHFD1L, ALDH1L1, MTHFD1, ATIC, GART))
- Tetrahydrofolate leads to 5-Formyl Tetrahydrofolate (catalysed by FTCD)
- 5-Formimino Tetrahydrofolate leads to 5,10-Methenyl Tetrahydrofolate (catalysed by FTCD)
- 5,10-Methenyl Tetrahydrofolate leads to Tetrahydrofolate (catalysed by GART)
- 5,10-Methenyl Tetrahydrofolate leads to 5,10-Methylene Tetrahydrofolate (catalysed by (MTHFD1L, MTHFD1, MTHFD2))
- 5,10-Methenyl Tetrahydrofolate leads to 5-Formyl Tetrahydrofolate (catalysed by AMT)
- 5,10-Methylene Tetrahydrofolate leads to 5-Methyl Tetrahydrofolate (catalysed by Riboflavin Vitamin B2:MTHFR complex)
- 5-Methyl Tetrahydrofolate leads to Tetrahydrofolate (catalysed by TCN2)
- 5-Formyl Tetrahydrofolate leads to 5,10-Methenyl Tetrahydrofolate (catalysed by MTHFS)
- 10-Formyl Tetrahydrofolate leads to 5,10-Methenyl Tetrahydrofolate (catalysed by (MTHFD2, MTHFD1, MTHFD1L))
- Deoxythymidine monophosphate leads to DNA repair pathways ([Non-homologous end joining], [MIsmatch repair]) (dashed line)
- Deoxythymidine monophosphate leads to [Thymidylate synthesis] (dashed line)
- Choline leads to Betaine (catalysed by CHDH)
- Betaine leads to Homocysteine (catalysed by BHMT)
- Homocysteine leads to Methionine
- Homocysteine <=> Homocystine (catalysed by GLRX)
- Methionine leads to S-Adenosylmethionine (catalysed by (MAT1A, MAT2B))
- S-Adenosylmethionine leads to [Polyamine synthesis] (dashed line; PMID 10762064)
- S-Adenosylmethionine is converted to S-adenosylhomocysteine + DNA 5-methylcytosine (catalysed by (DNMT1, DNMT3B, DNMT3A); with DNA)
- S-adenosylhomocysteine leads to Homocysteine (catalysed by (AHCYL2, AHCY))
- Methylcobalamin B12 leads to Cobalamin (catalysed by MTRR)
- Methylcobalamin B12 + Zn leads to Cobalamin (catalysed by MTR)

Also drawn, without a connecting line: Serine

Members (29): MAT1A, BHMT, GLRX, MTHFS, DHFR, MTHFD2, MTHFD1, MTHFD1L, FOLH1, MTFMT, DNMT1, CHDH, MTR, MTHFR, FTCD, DNMT3B, AHCYL2, ALDH1L1, AMT, MTRR, MAT2B, SHMT1, TYMS, GART, SHMT2, DNMT3A, ATIC, AHCY, TCN2

Compounds: Deoxyuridine monophosphate (PubChem-compound 65063), Deoxythymidine monophosphate (PubChem-compound 9700), Tetrahydrofolate (CAS 135-16-0), 5-Methyl Tetrahydrofolate (CAS 134-35-0), Alcohol (PubChem-compound 702), Betaine (CAS 107-43-7), Glycine (HMDB0000123), 5-Formyl Tetrahydrofolate (CAS 135-16-0), Zn (HMDB0015532), Riboflavin Vitamin B2 (HMDB0000244), 10-Formyl Tetrahydrofolate (CAS 2800-34-2), 5,10-Methenyl Tetrahydrofolate (CAS 7444-29-3), Choline (CAS 62-49-7), 5-Formimino Tetrahydrofolate (CAS 135-16-0), Folate (CAS 59-30-3), Dihydrofolate Vitamin B9 (CAS 4033-27-6), 5,10-Methylene Tetrahydrofolate (CHEBI:12071), Methionine (CAS 63-68-3), S-adenosylhomocysteine (CAS 979-92-0), S-Adenosylmethionine (CAS 29908-03-0), Cobalamin (HMDB0002174), Serine (Chemspider 5736), Methylcobalamin B12 (HMDB0002274), Homocystine (CHEBI:17485), Pyridoxal 5'-phosphate Vitamin B6 (HMDB0001491), Homocysteine (HMDB0000742), Polyglutamate (CAS 25513-46-6)

Linked pathways: Thymidylate synthesis; Non-homologous end joining; MIsmatch repair; Polyamine synthesis
Notes on components:
- MAT1A: KEGG Database Methionine metabolism - Homo sapiens (human)
- MTHFS: KEGG database: One carbon pool by folate - Homo sapiens (human)
- DHFR: KEGG database: One carbon pool by folate - Homo sapiens (human)
- MTHFD2: KEGG database: One carbon pool by folate - Homo sapiens (human)
- MTHFD1L: KEGG database: One carbon pool by folate - Homo sapiens (human)
- MTFMT: KEGG database: One carbon pool by folate - Homo sapiens (human)
- FTCD: KEGG database: One carbon pool by folate - Homo sapiens (human)
- DNMT3B: KEGG database: Methionine metabolism - Homo sapiens (human)
- AHCYL2: KEGG Database Methionine metabolism - Homo sapiens (human)
- AMT: KEGG database: One carbon pool by folate - Homo sapiens (human)
- MAT2B: KEGG Database Methionine metabolism - Homo sapiens (human)
- TYMS: KEGG database: One carbon pool by folate - Homo sapiens (human)
- SHMT2: KEGG database: One carbon pool by folate - Homo sapiens (human)
- DNMT3A: KEGG Database Methionine metabolism - Homo sapiens (human)
- AHCY: KEGG Database Methionine metabolism - Homo sapiens (human)
- [Polyamine synthesis]: Wikidata: Q21123704
Literature for components:
- BHMT: PMID 17389618
- Tetrahydrofolate: PMID 17389618
- 5-Methyl Tetrahydrofolate: PMID 17389618
- GLRX: PMID 13271447, 22634633, 8019414
- MTHFD1: PMID 17389618
- FOLH1: PMID 17389618
- Betaine: PMID 17389618
- DNMT1: PMID 17389618
- CHDH: PMID 8752328
- 5-Formyl Tetrahydrofolate: PMID 17389618
- 10-Formyl Tetrahydrofolate: PMID 17389618
- MTR: PMID 17389618, 9242908
- 5,10-Methenyl Tetrahydrofolate: PMID 17389618
- MTHFR: PMID 17389618
- Choline: PMID 12466265
- 5-Formimino Tetrahydrofolate: PMID 17389618
- ALDH1L1: PMID 17389618
- MTRR: PMID 17389618
- Folate: PMID 17389618
- Dihydrofolate Vitamin B9: PMID 17389618
- 5,10-Methylene Tetrahydrofolate: PMID 17389618
- Methionine: PMID 17389618
- SHMT1: PMID 17389618
- S-adenosylhomocysteine: PMID 17389618
- S-Adenosylmethionine: PMID 17389618
- GART: PMID 17389618
- ATIC: PMID 17389618
- Homocysteine: PMID 17389618
- TCN2: PMID 17389618
- Polyglutamate: PMID 17389618
References:
- Waditee R et al. (2003) Isolation and functional characterization of N-methyltransferases that catalyze betaine synthesis from glycine in a halotolerant photosynthetic organism Aphanothece halophytica. J Biol Chem. PMID 12466265
- Ludwig ML et al. (1997) Structure-based perspectives on B12-dependent enzymes. Annu Rev Biochem. PMID 9242908
- Hazra A et al. (2007) Twenty-four non-synonymous polymorphisms in the one-carbon metabolic pathway and riskof colorectal adenoma in the Nurses' Health Study. Carcinogenesis. PMID 17389618
- Kim HY (2012) Glutaredoxin serves as a reductant for methionine sulfoxide reductases with or without resolving cysteine. Acta Biochim Biophys Sin (Shanghai). PMID 22634633
- RACKER E (1955) Glutathione-homocystine transhydrogenase. J Biol Chem. PMID 13271447
- Lu SC (2000) S-Adenosylmethionine. Int J Biochem Cell Biol. PMID 10762064
- Papov VV et al. (1994) The primary structure and properties of thioltransferase (glutaredoxin) from human red blood cells. Protein Sci. PMID 8019414
- Boch J et al. (1996) Synthesis of the osmoprotectant glycine betaine in Bacillus subtilis: characterization of the gbsAB genes. J Bacteriol. PMID 8752328